SCGB3A2
Organism: Pan troglodytes

Receptors in cell-cell communication lists:
MARCO: listed by ConnectomeDB2025; inferred from the human pair; PMID 12847263
SDC1: listed by ConnectomeDB2025; inferred from the human pair; PMID 30526845